Organism: Humidesulfovibrio mexicanus. Proteins placed by automatic annotation (unreviewed entries).

Sub-pathway: isopentenyl diphosphate from 1-deoxy-D-xylulose 5-phosphate
Step 1 of 6: 1-deoxy-D-xylulose-5-phosphate reductoisomerase (EC 1.1.1.267). Genes: dxr (SAMN04488503_0589, A0A238Y0A2)
  2-C-methyl-D-erythritol 4-phosphate + NADP(+) = 1-deoxy-D-xylulose 5-phosphate + NADPH + H(+) [RHEA:13717]
Step 4 of 6: 2-C-methyl-D-erythritol 2,4-cyclodiphosphate synthase (EC 4.6.1.12); 2-C-methyl-D-erythritol 4-phosphate cytidylyltransferase (EC 2.7.7.60). Genes: ispDF (SAMN04488503_2856, A0A239BYK8)
  4-CDP-2-C-methyl-D-erythritol 2-phosphate = 2-C-methyl-D-erythritol 2,4-cyclic diphosphate + CMP [RHEA:23864]
  2-C-methyl-D-erythritol 4-phosphate + CTP + H(+) = 4-CDP-2-C-methyl-D-erythritol + diphosphate [RHEA:13429]
Step 5 of 6: (E)-4-hydroxy-3-methylbut-2-enyl-diphosphate synthase (flavodoxin) (EC 1.17.7.3). Genes: ispG (SAMN04488503_2690, A0A239BNR8)
  (2E)-4-hydroxy-3-methylbut-2-enyl diphosphate + oxidized [flavodoxin] + H2O + 2 H(+) = 2-C-methyl-D-erythritol 2,4-cyclic diphosphate + reduced [flavodoxin] [RHEA:43604]
Step 6 of 6: 4-hydroxy-3-methylbut-2-enyl diphosphate reductase (EC 1.17.7.4). Genes: ispH (SAMN04488503_0679, A0A238Y485)
  dimethylallyl diphosphate + 2 oxidized [2Fe-2S]-[ferredoxin] + H2O = (2E)-4-hydroxy-3-methylbut-2-enyl diphosphate + 2 reduced [2Fe-2S]-[ferredoxin] + 2 H(+) [RHEA:24825]
  isopentenyl diphosphate + 2 oxidized [2Fe-2S]-[ferredoxin] + H2O = (2E)-4-hydroxy-3-methylbut-2-enyl diphosphate + 2 reduced [2Fe-2S]-[ferredoxin] + 2 H(+) [RHEA:24488]

Pathway: isopentenyl diphosphate biosynthesis via DXP pathway (isoprenoid biosynthesis) in Humidesulfovibrio mexicanus.
